EMBL GEMs Leucobacter celer subsp astrifaciens CBX151: Amino acids and related molecules
Organism: Leucobacter celer subsp astrifaciens CBX151
8 reactions and 6 genes.
The model file names no subsystems; reactions are grouped by the subsystem or pathway that their identifiers have in BiGG, VMH, KEGG or MetaCyc, so a group may be only a fragment of its pathway.

- L-Arginine + H2O -> Urea + L Ornithine in the cytosol. Arginase (EC 3.5.3.1), encoded by WP_053383500.1.
- N2-Acetyl-L-ornithine + L-Glutamate <-> N-Acetyl-L-glutamate + L Ornithine in the cytosol. Ornithine transacetylase (EC 2.3.1.35), no gene assigned.
- Reduced glutathione + H2O <-> Cys-Gly + L-Glutamate in the extracellular space. Gamma glutamyltransferase (EC 3.4.19, 3.4.19.13), encoded by WP_053385133.1.
- H2O + 4-Imidazolone-5-propanoate -> N-Formimidoyl-L-glutamate in the cytosol. Imidazolonepropionase (EC 3.5.2, 3.5.2.7), encoded by WP_053382289.1.
- H2O + N-Formimidoyl-L-glutamate -> L-Glutamate + Formamide in the cytosol. Formimidoylglutamase (EC 3.5.3.8), encoded by WP_053382502.1.
- L-Cysteine + H2O -> H+ + Hydrogen sulfide + Ammonium + Pyruvate in the cytosol. Tryptophanase  L cysteine (EC 4.4.1.1, 4.4.1.28, 4.4.1.8), encoded by WP_053383475.1.
- Reduced thioredoxin + L Methionine S oxide -> H2O + L-Methionine + Oxidized thioredoxin in the cytosol. L methionine S oxide reductase  trdrd (EC 1.8.4.13, 1.8.4.14), encoded by WP_053384114.1.
- Hydrogen peroxide + L-Methionine -> H2O + L Methionine S oxide in the cytosol. L methionine S oxide reductase  H2O2, encoded by WP_053384114.1.